Organism: Shinella granuli. Proteins placed by automatic annotation (unreviewed entries).

Member: UDP-glucose 4-epimerase (EC 5.1.3.2). Genes: EV665_104331 (A0A4R2CZ50)
  UDP-alpha-D-glucose = UDP-alpha-D-galactose [RHEA:22168]

Pathway: galactose metabolism (carbohydrate metabolism) in Shinella granuli.
